Organism: Agrococcus casei LMG 22410. Proteins placed by automatic annotation (unreviewed entries).

Sub-pathway: XMP from IMP
Step 1 of 1: IMP dehydrogenase (EC 1.1.1.205). Genes: guaB (CZ674_03870, A0A1R4FCZ2)
  IMP + NAD(+) + H2O = XMP + NADH + H(+) [RHEA:11708]

Pathway: XMP biosynthesis via de novo pathway (purine metabolism) in Agrococcus casei LMG 22410.
